Organism: Streptobacillus felis. Proteins placed by automatic annotation (unreviewed entries).

Member: tRNA (guanine(46)-N(7))-methyltransferase (EC 2.1.1.33). Genes: trmB (HP397_04715, A0A7Z0TAK7)
  guanosine(46) in tRNA + S-adenosyl-L-methionine = N(7)-methylguanosine(46) in tRNA + S-adenosyl-L-homocysteine [RHEA:42708]

Pathway: N(7)-methylguanine-tRNA biosynthesis (trna modification) in Streptobacillus felis.
